Pathway: Porphyrin metabolism - Aliiroseovarius crassostreae
KEGG pathway acro00860
Organism: Aliiroseovarius crassostreae (Prokaryotes > Bacteria > Alphaproteobacteria > Aliiroseovarius)
Derived from the reference map by orthology, which does not show that the pathway is active here.
Class: Metabolism > Metabolism of cofactors and vitamins

[Cobalamin biosynthesis, anaerobic, uroporphyrinogen III => sirohydrochlorin => cobyrinate a,c-diamide (module M00924, partly present)]
1) Uroporphyrinogen III => Precorrin 2. 2 S-Adenosyl-L-methionine + Uroporphyrinogen III <=> 2 S-Adenosyl-L-homocysteine + Precorrin 2 (R03194, EC 2.1.1.107). Catalysed by uroporphyrin-III C-methyltransferase: cobA (K3J57_07430), cobA (K3J57_12890).
2) Precorrin 2 => Sirohydrochlorin. Reaction R03947. No gene is listed for this step.
3) Sirohydrochlorin => Cobalt-sirohydrochlorin. Sirohydrochlorin + Cobalt ion <=> Cobalt-sirohydrochlorin + 2 H+ (R05807, EC 4.99.1.3). Catalysed by sirohydrochlorin cobaltochelatase: K3J57_00880.
4) Cobalt-sirohydrochlorin => Cobalt-factor III. Cobalt-sirohydrochlorin + S-Adenosyl-L-methionine <=> Cobalt-factor III + S-Adenosyl-L-homocysteine (R05808, EC 2.1.1.151). Catalysed by precorrin-2/cobalt-factor-2 C20-methyltransferase: cobI (K3J57_00895).
5) Cobalt-factor III => Cobalt-precorrin 4. S-Adenosyl-L-methionine + Cobalt-factor III + Reduced acceptor <=> S-Adenosyl-L-homocysteine + Cobalt-precorrin 4 + Acceptor (R11580, EC 2.1.1.272). Catalysed by cobalt-precorrin 5A hydrolase / cobalt-factor III methyltransferase / precorrin-3B C17-methyltransferase: cobJ (K3J57_00900).
6) Cobalt-precorrin 4 => Cobalt-precorrin 5A. Cobalt-precorrin 4 + S-Adenosyl-L-methionine <=> Cobalt-precorrin 5A + S-Adenosyl-L-homocysteine (R05810, EC 2.1.1.271). Catalysed by precorrin-4/cobalt-precorrin-4 C11-methyltransferase: cobM (K3J57_00905).
7) Cobalt-precorrin 5A => Cobalt-precorrin 5B. Cobalt-precorrin 5A + H2O <=> Cobalt-precorrin 5B + Acetaldehyde (R07772, EC 3.7.1.12). Catalysed by cobalt-precorrin 5A hydrolase / cobalt-factor III methyltransferase / precorrin-3B C17-methyltransferase: cobJ.
8) Cobalt-precorrin 5B => Cobalt-precorrin 6. Cobalt-precorrin 5B + S-Adenosyl-L-methionine <=> Cobalt-precorrin 6 + S-Adenosyl-L-homocysteine (R07773, EC 2.1.1.195). Catalysed by cobalt-precorrin-5B (C1)-methyltransferase: K3J57_07425.
9) Cobalt-precorrin 6 => Cobalt-dihydro-precorrin 6. Cobalt-precorrin 6 + NADH + H+ <=> Cobalt-dihydro-precorrin 6 + NAD+ (R05812, EC 1.3.1.106). Catalysed by precorrin-6A/cobalt-precorrin-6A reductase: K3J57_07420.
10) Cobalt-dihydro-precorrin 6 => Cobalt-precorrin 7. Cobalt-dihydro-precorrin 6 + S-Adenosyl-L-methionine <=> Cobalt-precorrin 7 + S-Adenosyl-L-homocysteine + CO2 (R07774, EC 2.1.1.196). Catalysed by precorrin-6B C5,15-methyltransferase / cobalt-precorrin-6B C5,C15-methyltransferase: cbiE (K3J57_00890).
11) Cobalt-precorrin 7 => Cobalt-precorrin 8. Cobalt-precorrin 7 + S-Adenosyl-L-methionine <=> Cobalt-precorrin 8 + S-Adenosyl-L-homocysteine (R07775, EC 2.1.1.289). Catalysed by precorrin-6B C5,15-methyltransferase / cobalt-precorrin-6B C5,C15-methyltransferase: cbiE.
12) Cobalt-precorrin 8 <=> Cobyrinate (R05814, EC 5.4.99.60). Catalysed by precorrin-8X/cobalt-precorrin-8 methylmutase: K3J57_00885.
13) Cobyrinate => Cob(II)yrinate a,c diamide. Cobyrinate + 2 L-Glutamine + 2 ATP + 2 H2O <=> Cob(II)yrinate a,c diamide + 2 L-Glutamate + 2 ADP + 2 Orthophosphate (R05815, EC 6.3.5.11). Catalysed by cobyrinic acid a,c-diamide synthase: K3J57_07435.

[Cobalamin biosynthesis, cobyrinate a,c-diamide => cobalamin (module M00122, partly present)]
1) Cob(II)yrinate a,c diamide => Adenosyl cobyrinate a,c diamide. 2 ATP + 2 Cob(II)yrinate a,c diamide + [Reduced NADPH---hemoprotein reductase] <=> 2 Triphosphate + 2 Adenosyl cobyrinate a,c diamide + [Oxidized NADPH---hemoprotein reductase] (R12184, EC 2.5.1.17). Catalysed by cob(I)alamin adenosyltransferase: K3J57_01135; cob(I)alamin adenosyltransferase: cobO (K3J57_00690).
2) Adenosyl cobyrinate a,c diamide => Adenosyl cobyrinate hexaamide. Adenosyl cobyrinate a,c diamide + 4 L-Glutamine + 4 ATP + 4 H2O <=> Adenosyl cobyrinate hexaamide + 4 L-Glutamate + 4 Orthophosphate + 4 ADP (R05225, EC 6.3.5.10). Catalysed by adenosylcobyric acid synthase: K3J57_03915.
3) Adenosyl cobyrinate hexaamide => Adenosyl cobinamide. ATP + Adenosyl cobyrinate hexaamide + (R)-1-Aminopropan-2-ol <=> ADP + Orthophosphate + Adenosyl cobinamide (R07302, EC 6.3.1.10). Catalysed by cobalamin biosynthesis protein CobC: K3J57_00625; adenosylcobinamide-phosphate synthase: cbiB (K3J57_00630).
4) Adenosyl cobinamide => Adenosyl cobinamide phosphate. Adenosyl cobinamide + ATP <=> Adenosyl cobinamide phosphate + ADP (R05221, EC 2.7.1.156). Catalysed by adenosylcobinamide kinase / adenosylcobinamide-phosphate guanylyltransferase: cobU (K3J57_02305). Alternatively: Adenosyl cobinamide + GTP <=> Adenosyl cobinamide phosphate + GDP (R06558, EC 2.7.1.156). Catalysed by adenosylcobinamide kinase / adenosylcobinamide-phosphate guanylyltransferase: cobU.
- Alternative to steps 3-4: Adenosyl cobyrinate hexaamide => Adenosyl cobinamide phosphate. Adenosyl cobyrinate hexaamide + D-1-Aminopropan-2-ol O-phosphate + ATP <=> Adenosyl cobinamide phosphate + ADP + Orthophosphate (R06529, EC 6.3.1.10). Catalysed by cobalamin biosynthesis protein CobC: K3J57_00625; adenosylcobinamide-phosphate synthase: cbiB.
5) Adenosyl cobinamide phosphate => Adenosine-GDP-cobinamide. Adenosyl cobinamide phosphate + GTP <=> Adenosine-GDP-cobinamide + Diphosphate (R05222, EC 2.7.7.62). Catalysed by adenosylcobinamide kinase / adenosylcobinamide-phosphate guanylyltransferase: cobU.
6) New starting compound: Dimethylbenzimidazole => N1-(5-Phospho-alpha-D-ribosyl)-5,6-dimethylbenzimidazole. Nicotinate D-ribonucleotide + Dimethylbenzimidazole <=> Nicotinate + N1-(5-Phospho-alpha-D-ribosyl)-5,6-dimethylbenzimidazole + H+ (R04148, EC 2.4.2.21). Catalysed by nicotinate-nucleotide--dimethylbenzimidazole phosphoribosyltransferase: cobT (K3J57_07340).
7) N1-(5-Phospho-alpha-D-ribosyl)-5,6-dimethylbenzimidazole => alpha-Ribazole. Reaction R04594. No gene is listed for this step.
8) Adenosine-GDP-cobinamide + alpha-Ribazole => Cobamide coenzyme. Cobamide coenzyme + GMP <=> Adenosine-GDP-cobinamide + alpha-Ribazole (R05223, EC 2.7.8.26). Catalysed by adenosylcobinamide-GDP ribazoletransferase: K3J57_07345.

[Cobalamin biosynthesis, aerobic, uroporphyrinogen III => precorrin 2 => cobyrinate a,c-diamide (module M00925, partly present)]
1) Uroporphyrinogen III => Precorrin 2. Reaction R03194 (cobA), as in step 1 of module M00924.
2) Precorrin 2 => Precorrin 3A. S-Adenosyl-L-methionine + Precorrin 2 <=> S-Adenosyl-L-homocysteine + Precorrin 3A + H+ (R03948, EC 2.1.1.130). Catalysed by precorrin-2/cobalt-factor-2 C20-methyltransferase: cobI.
3) Precorrin 3A => Precorrin 3B. Reaction R05217. No gene is listed for this step.
4) Precorrin 3B => Precorrin 4. S-Adenosyl-L-methionine + Precorrin 3B <=> S-Adenosyl-L-homocysteine + Precorrin 4 (R05180, EC 2.1.1.131). Catalysed by cobalt-precorrin 5A hydrolase / cobalt-factor III methyltransferase / precorrin-3B C17-methyltransferase: cobJ.
5) Precorrin 4 => Precorrin 5. S-Adenosyl-L-methionine + Precorrin 4 <=> S-Adenosyl-L-homocysteine + Precorrin 5 (R05181, EC 2.1.1.133). Catalysed by precorrin-4/cobalt-precorrin-4 C11-methyltransferase: cobM.
6) Precorrin 5 => Precorrin 6X. Reaction R05219. No gene is listed for this step.
7) Precorrin 6X => Precorrin 6Y. Precorrin 6Y + NADP+ <=> Precorrin 6X + NADPH + H+ (R05150, EC 1.3.1.54). Catalysed by precorrin-6A/cobalt-precorrin-6A reductase: K3J57_07420.
8) Precorrin 6Y => Precorrin 8X. 2 S-Adenosyl-L-methionine + Precorrin 6Y <=> 2 S-Adenosyl-L-homocysteine + Precorrin 8X + CO2 (R05149, EC 2.1.1.132). Catalysed by precorrin-6B C5,15-methyltransferase / cobalt-precorrin-6B C5,C15-methyltransferase: cbiE.
9) Precorrin 8X <=> Hydrogenobyrinate (R05177, EC 5.4.99.61). Catalysed by precorrin-8X/cobalt-precorrin-8 methylmutase: K3J57_00885.
10) Hydrogenobyrinate => Hydrogenobyrinate a,c diamide. Hydrogenobyrinate + 2 L-Glutamine + 2 ATP + 2 H2O <=> Hydrogenobyrinate a,c diamide + 2 Orthophosphate + 2 L-Glutamate + 2 ADP (R05224, EC 6.3.5.9). Catalysed by cobyrinic acid a,c-diamide synthase: K3J57_07435.
11) Hydrogenobyrinate a,c diamide => Cob(II)yrinate a,c diamide. Hydrogenobyrinate a,c diamide + Cobalt ion + ATP + H2O <=> Cob(II)yrinate a,c diamide + Orthophosphate + ADP + H+ (R05227, EC 6.6.1.2). Catalysed by cobaltochelatase CobN: cobN (K3J57_00665); cobaltochelatase CobS: cobS (K3J57_05315); cobaltochelatase CobT: cobT (K3J57_05305).

[Heme biosynthesis, plants and bacteria, glutamate => heme (module M00121, partly present)]
1) L-Glutamate => L-Glutamyl-tRNA(Glu). tRNA(Glu) + L-Glutamate + ATP <=> L-Glutamyl-tRNA(Glu) + Diphosphate + AMP (R05578, EC 6.1.1.17). Catalysed by glutamyl-tRNA synthetase: gltX (K3J57_02440), gltX (K3J57_09010).
2) L-Glutamyl-tRNA(Glu) => (S)-4-Amino-5-oxopentanoate. Reaction R04109. No gene is listed for this step.
3) (S)-4-Amino-5-oxopentanoate => 5-Aminolevulinate. Reaction R02272. No gene is listed for this step.
4) 5-Aminolevulinate => Porphobilinogen. 2 5-Aminolevulinate <=> Porphobilinogen + 2 H2O (R00036, EC 4.2.1.24). Catalysed by porphobilinogen synthase: hemB (K3J57_06345).
5) Porphobilinogen => Hydroxymethylbilane. 4 Porphobilinogen + H2O <=> Hydroxymethylbilane + 4 Ammonia (R00084, EC 2.5.1.61). Catalysed by hydroxymethylbilane synthase: hemC (K3J57_11660).
6) Hydroxymethylbilane => Uroporphyrinogen III. Reaction R03165. No gene is listed for this step.
7) Uroporphyrinogen III => Coproporphyrinogen III. Uroporphyrinogen III <=> Coproporphyrinogen III + 4 CO2 (R03197, EC 4.1.1.37). Catalysed by uroporphyrinogen decarboxylase: hemE (K3J57_11665).
8) Coproporphyrinogen III => Protoporphyrinogen IX. Coproporphyrinogen III + Oxygen <=> Protoporphyrinogen IX + 2 CO2 + 2 H2O (R03220, EC 1.3.3.3). Catalysed by coproporphyrinogen III oxidase: hemF (K3J57_11640). Alternatively: Coproporphyrinogen III + 2 S-Adenosyl-L-methionine <=> Protoporphyrinogen IX + 2 CO2 + 2 L-Methionine + 2 5'-Deoxyadenosine (R06895, EC 1.3.98.3). Catalysed by oxygen-independent coproporphyrinogen III oxidase: hemN (K3J57_02680).
9) Protoporphyrinogen IX => Protoporphyrin. Protoporphyrinogen IX + 3 Acceptor <=> Protoporphyrin + 3 Reduced acceptor (R12605, EC 1.3.99.-). Catalysed by protoporphyrinogen IX oxidase: hemJ (K3J57_13830).
10) Protoporphyrin => Heme. Protoporphyrin + Fe2+ <=> Heme + 2 H+ (R00310, EC 4.98.1.1). Catalysed by protoporphyrin/coproporphyrin ferrochelatase: hemH (K3J57_13900).

[Further reactions]
- Coproporphyrin III => Fe-coproporphyrin III. Fe-coproporphyrin III + 2 H+ <=> Coproporphyrin III + Fe2+ (R11329, EC 4.99.1.9). Catalysed by protoporphyrin/coproporphyrin ferrochelatase: hemH.
- Glycine => 5-Aminolevulinate. Succinyl-CoA + Glycine <=> 5-Aminolevulinate + CoA + CO2 (R00830, EC 2.3.1.37). Catalysed by 5-aminolevulinate synthase: hemA (K3J57_04825).
- Siroheme => 12,18-Didecarboxysiroheme. Siroheme <=> 12,18-Didecarboxysiroheme + 2 CO2 (R12000, EC 4.1.1.111). Catalysed by siroheme decarboxylase: K3J57_12905, K3J57_12910, K3J57_12915.
- Cob(I)yrinate a,c diamide => Adenosyl cobyrinate a,c diamide. Cob(I)yrinate a,c diamide + ATP <=> Adenosyl cobyrinate a,c diamide + Triphosphate (R05220, EC 2.5.1.17). Catalysed by cob(I)alamin adenosyltransferase: K3J57_01135; cob(I)alamin adenosyltransferase: cobO.
- Uroporphyrinogen I => Coproporphyrinogen I. Uroporphyrinogen I <=> Coproporphyrinogen I + 4 CO2 (R04972, EC 4.1.1.37). Catalysed by uroporphyrinogen decarboxylase: hemE.
- Heme => Heme O. Heme + H2O + trans,trans-Farnesyl diphosphate <=> Heme O + Diphosphate (R07411, EC 2.5.1.141). Catalysed by heme o synthase: cyoE (K3J57_09620).
- Heme O => Heme A. Heme O + H2O + 2 Acceptor <=> Heme A + 2 Reduced acceptor (R07412, EC 1.17.99.9). Catalysed by heme a synthase: K3J57_06735.
- Dihydro-heme d1 => Heme d1. Dihydro-heme d1 + Acceptor <=> Heme d1 + Reduced acceptor (R12698). Catalysed by dihydro-heme d1 dehydrogenase: K3J57_12925.
- Cob(I)alamin => Cobamide coenzyme. ATP + Cob(I)alamin <=> Triphosphate + Cobamide coenzyme (R01492, EC 2.5.1.17). Catalysed by cob(I)alamin adenosyltransferase: K3J57_01135; cob(I)alamin adenosyltransferase: cobO.
- Cobinamide => Adenosyl cobinamide. ATP + Cobinamide <=> Triphosphate + Adenosyl cobinamide (R07268, EC 2.5.1.17). Catalysed by cob(I)alamin adenosyltransferase: K3J57_01135; cob(I)alamin adenosyltransferase: cobO.
